Pathway: Porphyrin metabolism - Halopseudomonas sp. SMJS2
KEGG pathway hasm00860
Organism: Halopseudomonas sp. SMJS2 (Prokaryotes > Bacteria > other Gammaproteobacteria > Halopseudomonas)
The steps and any description are KEGG's general ones. This genome's genes are matched to them by orthology.
Class: Metabolism > Metabolism of cofactors and vitamins

Heme biosynthesis, plants and bacteria, glutamate => heme (module M00121, partly present):
Step 1: L-Glutamate => L-Glutamyl-tRNA(Glu). tRNA(Glu) + L-Glutamate + ATP <=> L-Glutamyl-tRNA(Glu) + Diphosphate + AMP (R05578, EC 6.1.1.17). Catalysed by glutamyl-tRNA synthetase: gltX (QAO71_06190).
Step 2: L-Glutamyl-tRNA(Glu) => (S)-4-Amino-5-oxopentanoate. L-Glutamyl-tRNA(Glu) + NADPH + H+ <=> (S)-4-Amino-5-oxopentanoate + tRNA(Glu) + NADP+ (R04109, EC 1.2.1.70). Catalysed by glutamyl-tRNA reductase: hemA (QAO71_02455).
Step 3: (S)-4-Amino-5-oxopentanoate => 5-Aminolevulinate. 5-Aminolevulinate <=> (S)-4-Amino-5-oxopentanoate (R02272, EC 5.4.3.8). Catalysed by glutamate-1-semialdehyde 2,1-aminomutase: hemL (QAO71_11600).
Step 4: 5-Aminolevulinate => Porphobilinogen. 2 5-Aminolevulinate <=> Porphobilinogen + 2 H2O (R00036, EC 4.2.1.24). Catalysed by porphobilinogen synthase: hemB (QAO71_15180).
Step 5: Porphobilinogen => Hydroxymethylbilane. 4 Porphobilinogen + H2O <=> Hydroxymethylbilane + 4 Ammonia (R00084, EC 2.5.1.61). Catalysed by hydroxymethylbilane synthase: hemC (QAO71_15230).
Step 6: Hydroxymethylbilane => Uroporphyrinogen III. Reaction R03165. No gene is listed for this step.
Step 7: Uroporphyrinogen III => Coproporphyrinogen III. Uroporphyrinogen III <=> Coproporphyrinogen III + 4 CO2 (R03197, EC 4.1.1.37). Catalysed by uroporphyrinogen decarboxylase: hemE (QAO71_14755).
Step 8: Coproporphyrinogen III => Protoporphyrinogen IX. Coproporphyrinogen III + Oxygen <=> Protoporphyrinogen IX + 2 CO2 + 2 H2O (R03220, EC 1.3.3.3). Catalysed by coproporphyrinogen III oxidase: hemF (QAO71_00175). Alternatively: Coproporphyrinogen III + 2 S-Adenosyl-L-methionine <=> Protoporphyrinogen IX + 2 CO2 + 2 L-Methionine + 2 5'-Deoxyadenosine (R06895, EC 1.3.98.3). Catalysed by oxygen-independent coproporphyrinogen III oxidase: hemN (QAO71_15865).
Step 9: Protoporphyrinogen IX => Protoporphyrin. Reaction R03222 or R09489 or R12605. No gene is listed for this step.
Step 10: Protoporphyrin => Heme. Reaction R00310. No gene is listed for this step.

Siroheme biosynthesis, glutamyl-tRNA => siroheme (module M00846, partly present):
Step 1: L-Glutamyl-tRNA(Glu) => (S)-4-Amino-5-oxopentanoate. Reaction R04109 (hemA), as in step 2 of module M00121.
Step 2: (S)-4-Amino-5-oxopentanoate => 5-Aminolevulinate. Reaction R02272 (hemL), as in step 3 of module M00121.
Step 3: 5-Aminolevulinate => Porphobilinogen. Reaction R00036 (hemB), as in step 4 of module M00121.
Step 4: Porphobilinogen => Hydroxymethylbilane. Reaction R00084 (hemC), as in step 5 of module M00121.
Step 5: Hydroxymethylbilane => Uroporphyrinogen III. Reaction R03165. No gene is listed for this step.
Step 6: Uroporphyrinogen III => Precorrin 2. 2 S-Adenosyl-L-methionine + Uroporphyrinogen III <=> 2 S-Adenosyl-L-homocysteine + Precorrin 2 (R03194, EC 2.1.1.107). Catalysed by uroporphyrin-III C-methyltransferase / precorrin-2 dehydrogenase / sirohydrochlorin ferrochelatase: cysG (QAO71_08535).
Step 7: Precorrin 2 => Sirohydrochlorin. Precorrin 2 + NAD+ <=> Sirohydrochlorin + NADH + H+ (R03947, EC 1.3.1.76). Catalysed by uroporphyrin-III C-methyltransferase / precorrin-2 dehydrogenase / sirohydrochlorin ferrochelatase: cysG.
Step 8: Sirohydrochlorin => Siroheme. Siroheme + 2 H+ <=> Fe2+ + Sirohydrochlorin (R02864, EC 4.99.1.4). Catalysed by uroporphyrin-III C-methyltransferase / precorrin-2 dehydrogenase / sirohydrochlorin ferrochelatase: cysG.

Further reactions:
* Cob(II)yrinate a,c diamide => Adenosyl cobyrinate a,c diamide. 2 ATP + 2 Cob(II)yrinate a,c diamide + [Reduced NADPH---hemoprotein reductase] <=> 2 Triphosphate + 2 Adenosyl cobyrinate a,c diamide + [Oxidized NADPH---hemoprotein reductase] (R12184, EC 2.5.1.17). Catalysed by cob(I)alamin adenosyltransferase: cobO (QAO71_06920).
* Siroheme => 12,18-Didecarboxysiroheme. Siroheme <=> 12,18-Didecarboxysiroheme + 2 CO2 (R12000, EC 4.1.1.111). Catalysed by siroheme decarboxylase: QAO71_00600.
* Cob(I)yrinate a,c diamide => Adenosyl cobyrinate a,c diamide. Cob(I)yrinate a,c diamide + ATP <=> Adenosyl cobyrinate a,c diamide + Triphosphate (R05220, EC 2.5.1.17). Catalysed by cob(I)alamin adenosyltransferase: cobO.
* Uroporphyrinogen I => Coproporphyrinogen I. Uroporphyrinogen I <=> Coproporphyrinogen I + 4 CO2 (R04972, EC 4.1.1.37). Catalysed by uroporphyrinogen decarboxylase: hemE.
* Fe2+ => Fe3+. Oxygen + 4 Fe2+ + 4 H+ <=> 4 Fe3+ + 2 H2O (R00078, EC 1.16.3.1). Catalysed by bacterioferritin: bfr (QAO71_10130).
* Heme => Heme O. Heme + H2O + trans,trans-Farnesyl diphosphate <=> Heme O + Diphosphate (R07411, EC 2.5.1.141). Catalysed by heme o synthase: cyoE (QAO71_00365).
* Dihydro-heme d1 => Heme d1. Dihydro-heme d1 + Acceptor <=> Heme d1 + Reduced acceptor (R12698). Catalysed by dihydro-heme d1 dehydrogenase: QAO71_00580.
* Cob(I)alamin => Cobamide coenzyme. ATP + Cob(I)alamin <=> Triphosphate + Cobamide coenzyme (R01492, EC 2.5.1.17). Catalysed by cob(I)alamin adenosyltransferase: cobO.
* Cobinamide => Adenosyl cobinamide. ATP + Cobinamide <=> Triphosphate + Adenosyl cobinamide (R07268, EC 2.5.1.17). Catalysed by cob(I)alamin adenosyltransferase: cobO.
